Benzoate degradation - Exiguobacterium alkaliphilum
KEGG pathway eap00362
Organism: Exiguobacterium alkaliphilum (Prokaryotes > Bacteria > Bacilli > Exiguobacterium)
Derived from the reference map by orthology, which does not show that the pathway is active here.
Class: Metabolism > Xenobiotics biodegradation and metabolism

[Reactions]
- Catechol => 2-Hydroxymuconate semialdehyde. Catechol + Oxygen <=> 2-Hydroxymuconate semialdehyde (R00816, EC 1.13.11.2). Catalysed by catechol 2,3-dioxygenase: KB235_00680.
- 2-Hydroxymuconate <=> gamma-Oxalocrotonate (R03966, EC 5.3.2.6). Catalysed by 4-oxalocrotonate tautomerase: KB235_03550.
- 3-Oxoadipyl-CoA => Succinyl-CoA + Acetyl-CoA. Succinyl-CoA + Acetyl-CoA <=> CoA + 3-Oxoadipyl-CoA (R00829, EC 2.3.1.16). Catalysed by acetyl-CoA acyltransferase: KB235_06375.
- 3-Hydroxypimeloyl-CoA => 3-Oxopimeloyl-CoA. 3-Hydroxypimeloyl-CoA + NAD+ <=> 3-Oxopimeloyl-CoA + NADH + H+ (R05305, EC 1.1.1.35). Catalysed by 3-hydroxyacyl-CoA dehydrogenase: KB235_06370.
- 3-Oxopimeloyl-CoA => Glutaryl-CoA. 3-Oxopimeloyl-CoA + CoA <=> Glutaryl-CoA + Acetyl-CoA (R05586, EC 2.3.1.16). Catalysed by acetyl-CoA acyltransferase: KB235_06375.
- Acetoacetyl-CoA => Acetyl-CoA. 2 Acetyl-CoA <=> CoA + Acetoacetyl-CoA (R00238, EC 2.3.1.16). Catalysed by acetyl-CoA acyltransferase: KB235_06375.
- 3-Sulfocatechol => 2-Hydroxymuconate. 3-Sulfocatechol + Oxygen + H2O <=> 2-Hydroxymuconate + Sulfite (R07795, EC 1.13.11.2). Catalysed by catechol 2,3-dioxygenase: KB235_00680.
